Organism: Aquilegia oxysepala
Source: MapMan bin assignment (PLAZA 5.0)

Genes assigned to this bin (2):
- Aqoxy5G01950
- Aqoxy3G00705

MapMan bin: Solute transport > carrier-mediated transport > MFS superfamily > sugar transporter (SUT/SUC)
Identifier: 24.2.2.4
Parent bin: Solute transport > carrier-mediated transport > MFS superfamily
